MapMan bin: RNA biosynthesis > transcriptional regulation > Homeobox  transcription factor superfamily > transcription factor (HD-ZIP III)
Species: Aquilegia oxysepala
Database: MapMan bin assignment (PLAZA 5.0)
Identifier: 15.5.3.2
Parent bin: RNA biosynthesis > transcriptional regulation > Homeobox  transcription factor superfamily

Genes assigned to this bin (3):
- Aqoxy1G01233
- Aqoxy1G01568
- Aqoxy7G01459
